A KEGG organism pathway
Organism: Humisphaera borealis (Prokaryotes > Bacteria > Planctomycetota > Humisphaera)
Genes are placed on KEGG's reference pathway by orthology. The organism may not use every step.

Reaction sequence 1
Step 1: Pyruvate + Thiamin diphosphate => 2-(alpha-Hydroxyethyl)thiamine diphosphate. Pyruvate + Thiamin diphosphate <=> 2-(alpha-Hydroxyethyl)thiamine diphosphate + CO2 (R00014, EC 1.2.4.1). Catalysed by pyruvate dehydrogenase E1 component subunit alpha: IPV69_22235; pyruvate dehydrogenase E1 component subunit beta: IPV69_22230.
Step 2: 2-(alpha-Hydroxyethyl)thiamine diphosphate + Enzyme N6-(lipoyl)lysine <=> [Dihydrolipoyllysine-residue acetyltransferase] S-acetyldihydrolipoyllysine + Thiamin diphosphate (R03270, EC 1.2.4.1). Catalysed by pyruvate dehydrogenase E1 component subunit alpha: IPV69_22235; pyruvate dehydrogenase E1 component subunit beta: IPV69_22230.
Step 3: [Dihydrolipoyllysine-residue acetyltransferase] S-acetyldihydrolipoyllysine => Acetyl-CoA + Enzyme N6-(dihydrolipoyl)lysine. Acetyl-CoA + Enzyme N6-(dihydrolipoyl)lysine <=> CoA + [Dihydrolipoyllysine-residue acetyltransferase] S-acetyldihydrolipoyllysine (R02569, EC 2.3.1.12). Catalysed by pyruvate dehydrogenase E2 component (dihydrolipoyllysine-residue acetyltransferase): IPV69_05125, IPV69_22225.
  Alternative to steps 1-3: Pyruvate => Acetyl-CoA. Pyruvate + CoA + NAD+ <=> Acetyl-CoA + CO2 + NADH + H+ (R00209, EC 1.2.1.104). Catalysed by pyruvate dehydrogenase E1 component subunit alpha: IPV69_22235; pyruvate dehydrogenase E1 component subunit beta: IPV69_22230; dihydrolipoyl dehydrogenase: lpdA (IPV69_05350), lpdA (IPV69_22215); pyruvate dehydrogenase E2 component (dihydrolipoyllysine-residue acetyltransferase): IPV69_05125, IPV69_22225.
Step 4: Enzyme N6-(dihydrolipoyl)lysine <=> Enzyme N6-(lipoyl)lysine. Enzyme N6-(dihydrolipoyl)lysine + NAD+ <=> Enzyme N6-(lipoyl)lysine + NADH + H+ (R07618, EC 1.8.1.4). Catalysed by dihydrolipoyl dehydrogenase: lpdA.

Reaction sequence 2
Step 1: Octanoyl-[acp] => [Lipoyl-carrier protein E2]-N6-octanoyl-L-lysine. Octanoyl-[acp] + Lipoyl-carrier protein E2 <=> [Lipoyl-carrier protein E2]-N6-octanoyl-L-lysine + Acyl-carrier protein (R12427, EC 2.3.1.181). Catalysed by lipoyl(octanoyl) transferase: lipB (IPV69_01390).
Step 2: [Lipoyl-carrier protein E2]-N6-octanoyl-L-lysine => Enzyme N6-(dihydrolipoyl)lysine. [Lipoyl-carrier protein E2]-N6-octanoyl-L-lysine + [Fe-S] cluster scaffold protein carrying a [4Fe-4S]2+ cluster + 2 S-Adenosyl-L-methionine + 2 Reduced [2Fe-2S] ferredoxin + 8 H+ <=> Enzyme N6-(dihydrolipoyl)lysine + [Fe-S] cluster scaffold protein + 2 Hydrogen sulfide + 4 Fe2+ + 2 L-Methionine + 2 5'-Deoxyadenosine + 2 Oxidized [2Fe-2S] ferredoxin (R12423, EC 2.8.1.8). Catalysed by lipoyl synthase: lipA (IPV69_13780).
Step 3: From the substrate of step 1: Octanoyl-[acp] => [Glycine cleavage system H]-N6-octanoyl-L-lysine. Octanoyl-[acp] + Glycine cleavage system H <=> [Glycine cleavage system H]-N6-octanoyl-L-lysine + Acyl-carrier protein (R12428, EC 2.3.1.181). Catalysed by lipoyl(octanoyl) transferase: lipB.
Step 4: [Glycine cleavage system H]-N6-octanoyl-L-lysine => Dihydrolipoylprotein. [Glycine cleavage system H]-N6-octanoyl-L-lysine + [Fe-S] cluster scaffold protein carrying a [4Fe-4S]2+ cluster + 2 S-Adenosyl-L-methionine + 2 Reduced [2Fe-2S] ferredoxin + 8 H+ <=> Dihydrolipoylprotein + [Fe-S] cluster scaffold protein + 2 Hydrogen sulfide + 4 Fe2+ + 2 L-Methionine + 2 5'-Deoxyadenosine + 2 Oxidized [2Fe-2S] ferredoxin (R12424, EC 2.8.1.8). Catalysed by lipoyl synthase: lipA.

Reaction sequence 3
Step 1: Glycine + Lipoylprotein <=> [Protein]-S8-aminomethyldihydrolipoyllysine + CO2 (R03425, EC 1.4.4.2). Catalysed by glycine cleavage system P protein (glycine dehydrogenase): gcvP (IPV69_19235).
Step 2: [Protein]-S8-aminomethyldihydrolipoyllysine + Tetrahydrofolate <=> Dihydrolipoylprotein + 5,10-Methylenetetrahydrofolate + Ammonia (R04125, EC 2.1.2.10). Catalysed by glycine cleavage system T protein (aminomethyltransferase): gcvT (IPV69_19225).
Step 3: Dihydrolipoylprotein <=> Lipoylprotein. Dihydrolipoylprotein + NAD+ <=> Lipoylprotein + NADH + H+ (R03815, EC 1.8.1.4). Catalysed by dihydrolipoyl dehydrogenase: lpdA.
Step 4: From the substrate of step 2: Glycine + Tetrahydrofolate => Ammonia + 5,10-Methylenetetrahydrofolate. Glycine + Tetrahydrofolate + NAD+ <=> 5,10-Methylenetetrahydrofolate + Ammonia + CO2 + NADH + H+ (R01221, EC 1.4.1.27). Catalysed by glycine cleavage system P protein (glycine dehydrogenase): gcvP; dihydrolipoyl dehydrogenase: lpdA; glycine cleavage system T protein (aminomethyltransferase): gcvT; glycine cleavage system H protein: gcvH (IPV69_19230), IPV69_20755.

Further reactions
  2-Oxoglutarate + Thiamin diphosphate => 3-Carboxy-1-hydroxypropyl-ThPP. 2-Oxoglutarate + Thiamin diphosphate <=> 3-Carboxy-1-hydroxypropyl-ThPP + CO2 (R00621, EC 1.2.4.2). Catalysed by 2-oxoglutarate dehydrogenase E1 component: IPV69_19675.
  3-Carboxy-1-hydroxypropyl-ThPP + Enzyme N6-(lipoyl)lysine <=> [Dihydrolipoyllysine-residue succinyltransferase] S-succinyldihydrolipoyllysine + Thiamin diphosphate (R03316, EC 1.2.4.2). Catalysed by 2-oxoglutarate dehydrogenase E1 component: IPV69_19675.
  [Dihydrolipoyllysine-residue succinyltransferase] S-glutaryldihydrolipoyllysine => Enzyme N6-(dihydrolipoyl)lysine + Glutaryl-CoA. Glutaryl-CoA + Enzyme N6-(dihydrolipoyl)lysine <=> CoA + [Dihydrolipoyllysine-residue succinyltransferase] S-glutaryldihydrolipoyllysine (R02571, EC 2.3.1.61). Catalysed by 2-oxoglutarate dehydrogenase E2 component (dihydrolipoamide succinyltransferase): odhB (IPV69_19670).
  [Dihydrolipoyllysine-residue succinyltransferase] S-succinyldihydrolipoyllysine => Succinyl-CoA + Enzyme N6-(dihydrolipoyl)lysine. Succinyl-CoA + Enzyme N6-(dihydrolipoyl)lysine <=> CoA + [Dihydrolipoyllysine-residue succinyltransferase] S-succinyldihydrolipoyllysine (R02570, EC 2.3.1.61). Catalysed by 2-oxoglutarate dehydrogenase E2 component (dihydrolipoamide succinyltransferase): odhB.

The pathway described above: Lipoic acid metabolism - Humisphaera borealis
KEGG pathway hbs00785
Class: Metabolism > Metabolism of cofactors and vitamins

Modules complete in this genome
  Glycine cleavage system (M00621)
  Pyruvate oxidation, pyruvate => acetyl-CoA (M00307)
  Lipoic acid biosynthesis, plants and bacteria, octanoyl-ACP => dihydrolipoyl-E2/H (M00881)
